Organism: Fusarium kuroshium. Proteins placed by automatic annotation (unreviewed entries).

Sub-pathway: sirohydrochlorin from precorrin-2
Step 1 of 1: precorrin-2 dehydrogenase (EC 1.3.1.76). Genes: CDV36_007433 (A0A3M2S5S1)
  precorrin-2 + NAD(+) = sirohydrochlorin + NADH + 2 H(+) [RHEA:15613]

Pathway: siroheme biosynthesis (porphyrin-containing compound metabolism) in Fusarium kuroshium.
